echinocandin B biosynthesis in Penicillium rubens
Subsystem of Prubens (Penicillium-GEMs), a genome-scale metabolic model of Penicillium rubens. It holds 6 reactions and 1 gene.
The model file names no subsystems; reactions are grouped by the subsystem or pathway that their identifiers have in BiGG, VMH, KEGG or MetaCyc, so a group may be only a fragment of its pathway.

reaction | equation | compartment | EC | gene rule | PMID
no name ENZRXN-23715 | L-ornithine + linoleyl-[acp] + ATP => lineolate-L-ornithyl-[acp] + H+ + phosphate + ADP | CCO-CYTOSOL | - | PCH_Pc21g12630 | -
exhinocandin synthetase | L-threonine + ATP + lineolate-L-ornithyl-[acp] => ADP + phosphate + linoleoyl-L-ornithyl-L-threonyl-[acp] + H+ | CCO-CYTOSOL | - | PCH_Pc21g12630 | -
no name ENZRXN-23717 | linoleoyl-L-ornithyl-L-threonyl-[acp] + ATP + trans-4-hydroxy-L-proline => H+ + phosphate + lineolate-L-ornithine-L-threonine-trans-hydroxy-L-prolyl-[acp] + ADP | CCO-CYTOSOL | - | PCH_Pc21g12630 | -
no name ENZRXN-23718 | 3-hydroxy-L-homotyrosine + lineolate-L-ornithine-L-threonine-trans-hydroxy-L-prolyl-[acp] + ATP => ADP + phosphate + H+ + lineolate-L-ornithine-L-threonine-trans-hydroxy-L-proline-3-hydroxy-L-homotyrosyl-[acp] | CCO-CYTOSOL | - | PCH_Pc21g12630 | -
no name ENZRXN-23719 | L-threonine + ATP + lineolate-L-ornithine-L-threonine-trans-hydroxy-L-proline-3-hydroxy-L-homotyrosyl-[acp] => H+ + lineolate-L-ornithine-L-threonine-trans-hydroxy-L-proline-3-hydroxy-L-homotyrosine-L-threonyl-[acp] + ADP + phosphate | CCO-CYTOSOL | - | PCH_Pc21g12630 | -
no name ENZRXN-23720 | ATP + lineolate-L-ornithine-L-threonine-trans-hydroxy-L-proline-3-hydroxy-L-homotyrosine-L-threonyl-[acp] + 4-methyl-3-hydroxy-proline => phosphate + ADP + lineolate-L-ornithine-L-threonine-trans-hydroxy-L-proline-3-hydroxy-L-homotyrosine-L-threonine-4-methyl-3-hydroxy-prolyl-[acp] + H+ | CCO-CYTOSOL | - | PCH_Pc21g12630 | -